A KEGG organism pathway
Organism: Phenylobacterium montanum (Prokaryotes > Bacteria > Alphaproteobacteria > Phenylobacterium)
Projected from a reference pathway through KEGG orthologs, so not all of it need apply to this organism.

Reaction sequence 1
(1) L-Aspartate => Iminoaspartate. L-Aspartate + Oxygen <=> Iminoaspartate + Hydrogen peroxide (R00481, EC 1.4.3.16). Catalysed by L-aspartate oxidase: KCG34_08780.
(2) Iminoaspartate => Quinolinate. Quinolinate + 2 H2O + Orthophosphate <=> Iminoaspartate + Glycerone phosphate (R04292, EC 2.5.1.72). Catalysed by quinolinate synthase: nadA (KCG34_08770).
(3) Quinolinate => Nicotinate D-ribonucleotide. Nicotinate D-ribonucleotide + Diphosphate + CO2 <=> Quinolinate + 5-Phospho-alpha-D-ribose 1-diphosphate (R03348, EC 2.4.2.19). Catalysed by nicotinate-nucleotide pyrophosphorylase (carboxylating): nadC (KCG34_08785).
(4) Nicotinate D-ribonucleotide <=> Deamino-NAD+. ATP + Nicotinate D-ribonucleotide <=> Diphosphate + Deamino-NAD+ (R03005, EC 2.7.7.18). Catalysed by nicotinate-nucleotide adenylyltransferase: KCG34_15830.
(5) Deamino-NAD+ => NAD+. ATP + Deamino-NAD+ + L-Glutamine + H2O <=> AMP + Diphosphate + NAD+ + L-Glutamate (R00257, EC 6.3.5.1). Catalysed by NAD+ synthase (glutamine-hydrolysing): KCG34_24990.

Further reactions
Nicotinate => 6-Hydroxynicotinate. Nicotinate + H2O + 2 Ferricytochrome <=> 6-Hydroxynicotinate + 2 Ferrocytochrome + 2 H+ (R09473, EC 1.17.2.1). Catalysed by nicotinate dehydrogenase subunit A: KCG34_06240.
Succinate semialdehyde => Succinate. Succinate semialdehyde + NAD+ + H2O <=> Succinate + NADH + H+ (R00713, EC 1.2.1.16). Catalysed by succinate-semialdehyde dehydrogenase / glutarate-semialdehyde dehydrogenase: KCG34_10710, KCG34_24750.
Succinate semialdehyde => Succinate. Succinate semialdehyde + NADP+ + H2O <=> Succinate + NADPH + H+ (R00714, EC 1.2.1.16, 1.2.1.79). Catalysed by succinate-semialdehyde dehydrogenase / glutarate-semialdehyde dehydrogenase: KCG34_10710, KCG34_24750.
Nicotinate D-ribonucleotide => Nicotinate D-ribonucleoside. Nicotinate D-ribonucleotide + H2O <=> Nicotinate D-ribonucleoside + Orthophosphate (R03346, EC 3.1.3.5). Catalysed by 5'/3'-nucleotidase: surE (KCG34_00450).
Deamino-NAD+ => Nicotinate D-ribonucleotide. Deamino-NAD+ + H2O <=> AMP + Nicotinate D-ribonucleotide (R03004, EC 3.6.1.22, 3.6.1.9). Catalysed by NAD+ diphosphatase: nudC (KCG34_14830); nucleoside triphosphate diphosphatase: mazG (KCG34_03060).
NAD+ => Nicotinamide D-ribonucleotide. NAD+ + H2O <=> AMP + Nicotinamide D-ribonucleotide (R00103, EC 3.6.1.22, 3.6.1.9). Catalysed by NAD+ diphosphatase: nudC; nucleoside triphosphate diphosphatase: mazG.
Nicotinamide D-ribonucleotide <=> NAD+. ATP + Nicotinamide D-ribonucleotide <=> Diphosphate + NAD+ (R00137, EC 2.7.7.18). Catalysed by nicotinate-nucleotide adenylyltransferase: KCG34_15830.
NAD+ => NADP+. ATP + NAD+ <=> ADP + NADP+ (R00104, EC 2.7.1.23). Catalysed by NAD+ kinase: KCG34_23280.
NAD+ => Nicotinamide. NAD+ + Histone N6-acetyl-L-lysine + H2O <=> Nicotinamide + Histone-L-lysine + O-Acetyl-ADP-ribose + H+ (R10633, EC 2.3.1.286). Catalysed by NAD-dependent protein deacetylase/lipoamidase: KCG34_14330.
NAD+ => Nicotinamide. NAD+ + Protein N6-acetyl-L-lysine + H2O <=> Nicotinamide + Protein lysine + O-Acetyl-ADP-ribose + H+ (R10634, EC 2.3.1.286). Catalysed by NAD-dependent protein deacetylase/lipoamidase: KCG34_14330.
NAD+ <=> NADP+. NADPH + NAD+ + H+ <=> NADP+ + NADH + H+ (R13176, EC 7.1.1.1). Catalysed by proton-translocating NAD(P)+ transhydrogenase subunit alpha: KCG34_17140, KCG34_17145; proton-translocating NAD(P)+ transhydrogenase subunit beta: KCG34_17155.
Nicotinamide D-ribonucleotide => Nicotinate D-ribonucleotide. Nicotinamide D-ribonucleotide + H2O <=> Nicotinate D-ribonucleotide + Ammonia (R02322, EC 3.5.1.42). Catalysed by nicotinamide-nucleotide amidase: KCG34_03005.
Nicotinamide D-ribonucleotide => Nicotinamide-beta-riboside. Nicotinamide D-ribonucleotide + H2O <=> Nicotinamide-beta-riboside + Orthophosphate (R02323, EC 3.1.3.5). Catalysed by 5'/3'-nucleotidase: surE.

Name of this pathway: Nicotinate and nicotinamide metabolism - Phenylobacterium montanum
KEGG pathway caul00760
Class: Metabolism > Metabolism of cofactors and vitamins

Modules complete in this genome
NAD biosynthesis, aspartate => quinolinate => NAD (M00115)
